A KEGG organism pathway
Organism: Paenibacillus graminis (Prokaryotes > Bacteria > Bacilli > Paenibacillus)
Projected from a reference pathway through KEGG orthologs, so not all of it need apply to this organism.

Genes
PGRAT_25400: hypothetical protein [K03072]
PGRAT_25395: hypothetical protein [K03074]
PGRAT_29425: preprotein translocase subunit SecE [K03073]
PGRAT_00930: preprotein translocase subunit SecG [K03075]
PGRAT_29230: preprotein translocase subunit SecY [K03076]
PGRAT_25455: preprotein translocase subunit YajC [K03210]
PGRAT_32505: membrane protein [K03217]
secA (PGRAT_29885): preprotein translocase subunit SecA [K03070; EC 7.4.2.8]
PGRAT_14685: cell division protein FtsY [K03110]
PGRAT_18810: signal recognition particle [K03106; EC 3.6.5.4]
PGRAT_05915: translocase [K03116]
PGRAT_05920: preprotein translocase subunit TatC [K03118]

Name of this pathway: Bacterial secretion system - Paenibacillus graminis
KEGG pathway pgm03070
Class: Environmental Information Processing > Membrane transport

Gram-negative bacteria secrete a wide range of proteins whose functions include biogenesis of organelles, such as pilli and flagella, nutrient acquisition, virulence, and efflux of drugs and other toxins. Six distinct secretion systems have been shown to mediate protein export through the inner and outer membranes of Gram-negative bacteria. These pathways are highly conserved throughout the Gram-negative bacterial species. In Gram-positive bacteria, secreted proteins are commonly translocated across the single membrane by the Sec pathway or the two-arginine (Tat) pathway.
